Synthesis and degradation of ketone bodies in Naumovozyma castellii
Subsystem of ecModel_batch_curated (Yeast-Species-GEMs, ec_Naumovozyma_castellii_GEM), a genome-scale metabolic model of Naumovozyma castellii. It holds 6 reactions and 2 genes.

reaction | equation | compartment | EC | gene rule | PMID
acetyl-CoA C-acetyltransferase | 2 acetyl-CoA => acetoacetyl-CoA + CoA | cytoplasm | 2.3.1.9 | G0VCN0_NAUCC | -
acetyl-CoA C-acetyltransferase (reversible) | acetoacetyl-CoA + CoA => 2 acetyl-CoA | cytoplasm | 2.3.1.9 | G0VCN0_NAUCC | -
hydroxymethylglutaryl CoA synthase (No1) | acetoacetyl-CoA + acetyl-CoA + H2O + 0.0041646 prot_G0VBZ8 => 3-hydroxy-3-methylglutaryl-CoA + CoA + H+ | cytoplasm | - | G0VBZ8_NAUCC | -
acetyl-CoA C-acetyltransferase | 2 acetyl-CoA => acetoacetyl-CoA + CoA | mitochondrion | 2.3.1.9 | G0VCN0_NAUCC | -
acetyl-CoA C-acetyltransferase (reversible) | acetoacetyl-CoA + CoA => 2 acetyl-CoA | mitochondrion | 2.3.1.9 | G0VCN0_NAUCC | -
hydroxymethylglutaryl CoA synthase (No1) | acetoacetyl-CoA [mitochondrion] + acetyl-CoA [mitochondrion] + H2O [mitochondrion] + 0.0041646 prot_G0VBZ8 [cytoplasm] => 3-hydroxy-3-methylglutaryl-CoA [mitochondrion] + CoA [mitochondrion] + H+ [mitochondrion] | several | - | G0VBZ8_NAUCC | -